MapMan bin: Protein homeostasis > proteolysis > metallopeptidase activities > M48 families > zinc metalloprotease (PGM48)
Species: Oryza sativa ssp. japonica
Database: MapMan bin assignment (PLAZA 5.0)
Identifier: 19.4.5.5.1
Parent bin: Protein homeostasis > proteolysis > metallopeptidase activities > M48 families

Genes assigned to this bin (1):
- LOC4323840 (plastoglobule-localized metallopeptidase 48, chloroplastic)
